Organism: Glycine max
Source: MapMan bin assignment (MapMan store resource 533)

Genes assigned to this bin (4):
LOC100785180, LOC100785415, LOC100794604, LOC100820335

MapMan bin: Photosynthesis > photophosphorylation > photosystem II > LHC-II complex > component LHCb4
Identifier: 1.1.1.1.2
Parent bin: Photosynthesis > photophosphorylation > photosystem II > LHC-II complex
